Organism: Tribolium castaneum. Proteins placed by automatic annotation (unreviewed entries).

Sub-pathway: malonyl-CoA from acetyl-CoA
Step 1 of 1: biotin carboxylase (EC 6.3.4.14); acetyl-CoA carboxylase (EC 6.4.1.2). Genes: AUGUSTUS-3.0.2_15613 (TcasGA2_TC015613, D2A5X8)
  N(6)-biotinyl-L-lysyl-[protein] + hydrogencarbonate + ATP = N(6)-carboxybiotinyl-L-lysyl-[protein] + ADP + phosphate + H(+) [RHEA:13501]
  hydrogencarbonate + acetyl-CoA + ATP = malonyl-CoA + ADP + phosphate + H(+) [RHEA:11308]

Pathway: malonyl-CoA biosynthesis (lipid metabolism) in Tribolium castaneum.
